# A6K8Z2
Organism: Rattus norvegicus (translated from human by orthology)
Evidence: text mining, prediction, high-throughput screens or automatic expansion of pathway diagrams; not curated as such by hand
Identifier: A6K8Z2

Text-mined or predicted regulation:
- Transcription factors without a cited paper, each regulates transcription of A6K8Z2: A0A8I5ZMQ8 [ENCODE-proximal, PAZAR, DoRothEA confidence D]; A6JIQ4 [ReMap, DoRothEA confidence D]; Egr1, Esr1, Ets1, Foxp1, Hnf4a, Mitf, Runx1, Tfap2c, Zfp263 [PAZAR, DoRothEA confidence D]; Six5 [ENCODE-proximal, ReMap, DoRothEA confidence D]; Yy1 [ENCODE-proximal]